Histidine metabolism in Candida dubliniensis (strain CD36 / ATCC MYA-646 / CBS 7987 / NCPF 3949 / NRRL Y-17841)
Subsystem of Path2Models BMID000000140230, a genome-scale metabolic model of Candida dubliniensis (strain CD36 / ATCC MYA-646 / CBS 7987 / NCPF 3949 / NRRL Y-17841). It holds 13 reactions and 11 genes.
The model assigns no subsystems; reactions are grouped by the KEGG pathway of their KEGG reaction, so a group may be only a fragment of its pathway. Arrows are two-way because the pipeline did not curate directions.

1. 1-(5-phospho-D-ribosyl)-ATP:diphosphate phospho-alpha-D-ribosyl-transferase, EC 2.4.2.17
   ATP + 5-phosphoribosyl diphosphate <-> diphosphate(3-) + 1-(5-phospho-D-ribosyl)-ATP  (intracellular)
   Genes: HIS1

2. Phosphoribosyl-ATP pyrophosphohydrolase, EC 3.6.1.31
   H(+) + diphosphate(3-) + 1-(5-phosphoribosyl)-5'-AMP <-> 1-(5-phospho-D-ribosyl)-ATP + H2O  (intracellular)
   Genes: HIS4

3. 5-Amino-2-oxopentanoate:2-oxoglutarate aminotransferase, EC 2.6.1.9
   3-(imidazol-4-yl)-2-oxopropyl phosphate(2-) + L-glutamate <-> L-histidinol phosphate(1-) + 2-oxoglutarate  (intracellular)
   Genes: HIS5

4. L-Histidinol-phosphate phosphohydrolase, EC 3.1.3.15
   L-histidinol(1+) + phosphate <-> L-histidinol phosphate(1-) + H2O  (intracellular)
   Genes: CD36_73290

5. D-erythro-1-(Imidazol-4-yl)glycerol 3-phosphate hydro-lyase, EC 4.2.1.19
   3-(imidazol-4-yl)-2-oxopropyl phosphate(2-) + H2O <-> D-erythro-1-(imidazol-4-yl)glycerol 3-phosphate(2-)  (intracellular)
   Genes: HIS3

6. R04558, EC 2.4.2.-, 4.1.3.-
   H(+) + D-erythro-1-(imidazol-4-yl)glycerol 3-phosphate(2-) + 5-amino-1-(5-phospho-D-ribosyl)imidazole-4-carboxamide(2-) + L-glutamate <-> 5-[(5-phospho-1-deoxy-D-ribulos-1-ylimino)methylamino]-1-(5-phospho-D-ribosyl)imidazole-4-carboxamide + L-glutamine zwitterion  (intracellular)
   Genes: HIS7

7. N-(5'-Phospho-D-ribosylformimino)-5-amino-1- (5''-phospho-D-ribosyl)-4-imidazolecarboxamide ketol-isomerase, EC 5.3.1.16
   1-(5-phospho-D-ribosyl)-5-[(5-phospho-D-ribosylamino)methylideneamino]imidazole-4-carboxamide(4-) <-> 5-[(5-phospho-1-deoxy-D-ribulos-1-ylimino)methylamino]-1-(5-phospho-D-ribosyl)imidazole-4-carboxamide  (intracellular)
   Genes: CD36_45250

8. 1-(5-phospho-D-ribosyl)-AMP 1,6-hydrolase, EC 3.5.4.19
   1-(5-phospho-D-ribosyl)-5-[(5-phospho-D-ribosylamino)methylideneamino]imidazole-4-carboxamide(4-) <-> 1-(5-phosphoribosyl)-5'-AMP + H2O  (intracellular)
   Genes: HIS4

9. S-adenosyl-L-methionine:L-histidine N-methyltransferase, EC 2.1.1.-
   H(+) + S-adenosyl-L-homocysteine + N(pros)-methyl-L-histidine <-> L-histidine zwitterion + S-adenosyl-L-methionine  (intracellular)
   Genes: RMT2

10. L-histidinal:NAD+ oxidoreductase, EC 1.1.1.23
   H2O + L-histidinal + NAD(+) <-> 2 H(+) + NADH(2-) + L-histidine zwitterion  (intracellular)
   Genes: HIS4

11. Imidazole acetaldehyde:NAD+ oxidoreductase, EC 1.2.1.3
   2 H(+) + NADH(2-) + imidazole-4-acetate <-> imidazole-4-acetaldehyde + H2O + NAD(+)  (intracellular)
   Genes: ALD5

12. 3-Methylimidazole acetaldehyde:NAD+ oxidoreductase, EC 1.2.1.5
   H2O + 1-methylimidazole-4-acetaldehyde + NAD(+) <-> H(+) + H(+) + NADH(2-) + 3-Methylimidazoleacetic acid  (intracellular)
   Genes: CD36_00340 or CD36_30260

13. L-Histidinol:NAD+ oxidoreductase, EC 1.1.1.23
   H(+) + NADH(2-) + L-histidinal <-> L-histidinol(1+) + NAD(+)  (intracellular)
   Genes: HIS4

Genes: ALD5, CD36_00340, CD36_30260, HIS1, HIS4, CD36_73290, HIS5, HIS3, CD36_45250, HIS7, RMT2